# LOC107808040 targets

Organism: Nicotiana tabacum
Source: PlantRegMap

Genes with the motif in their promoter (1795):
LOC107758933, LOC107758942, LOC107758957, LOC107758985, LOC107759091, LOC107759131, LOC107759134, LOC107759380, LOC107759419, LOC107759514, LOC107759655, LOC107759668, LOC107759683, LOC107759724, LOC107759754, LOC107759761, LOC107759786, LOC107759821, LOC107759844, LOC107759938, LOC107759941, LOC107759980, LOC107759992, LOC107760088, LOC107760112,
LOC107760190, LOC107760192, LOC107760248, LOC107760270, LOC107760285, LOC107760335, LOC107760373, LOC107760418, LOC107760447, LOC107760454, LOC107760465, LOC107760480, LOC107760486, LOC107760491, LOC107760512, LOC107760533, LOC107760575, LOC107760655, LOC107760671, LOC107760796, LOC107760842, LOC107760866, LOC107760925, LOC107760940, LOC107761019,
LOC107761075, LOC107761140, LOC107761216, LOC107761285, LOC107761309, LOC107761322, LOC107761338, LOC107761339, LOC107761351, LOC107761433, LOC107761441, LOC107761629, LOC107761650, LOC107761664, LOC107761742, LOC107761774, LOC107761782, LOC107761814, LOC107762032, LOC107762036, LOC107762079, LOC107762124, LOC107762209, LOC107762216, LOC107762235,
LOC107762333, LOC107762386, LOC107762488, LOC107762610, LOC107762634, LOC107762640, LOC107762652, LOC107762705, LOC107762721, LOC107762722, LOC107762726, LOC107762740, LOC107762771, LOC107762777, LOC107762778, LOC107762875, LOC107763035, LOC107763059, LOC107763073, LOC107763162, LOC107763213, LOC107763242, LOC107763293, LOC107763317, LOC107763330,
LOC107763337, LOC107763402, LOC107763439, LOC107763473, LOC107763518, LOC107763567, LOC107763570, LOC107763592, LOC107763625, LOC107763645, LOC107763680, LOC107763731, LOC107763782, LOC107763824, LOC107763876, LOC107763924, LOC107763934, LOC107763936, LOC107763979, LOC107763997, LOC107764049, LOC107764090, LOC107764113, LOC107764121, LOC107764122,
LOC107764184, LOC107764190, LOC107764195, LOC107764219, LOC107764222, LOC107764235, LOC107764258, LOC107764294, LOC107764404, LOC107764440, LOC107764448, LOC107764501, LOC107764577, LOC107764591, LOC107764630, LOC107764635, LOC107764713, LOC107764821, LOC107764876, LOC107764887, LOC107764901, LOC107764903, LOC107764909, LOC107764983, LOC107765023,
LOC107765159, LOC107765168, LOC107765206, LOC107765214, LOC107765218, LOC107765237, LOC107765378, LOC107765409, LOC107765431, LOC107765517, LOC107765605, LOC107765610, LOC107765612, LOC107765717, LOC107765719, LOC107765734, LOC107765811, LOC107765814, LOC107765897, LOC107765903, LOC107765912, LOC107765934, LOC107766063, LOC107766128, LOC107766139,
LOC107766151, LOC107766185, LOC107766191, LOC107766235, LOC107766238, LOC107766322, LOC107766403, LOC107766419, LOC107766438, LOC107766448, LOC107766450, LOC107766462, LOC107766477, LOC107766526, LOC107766553, LOC107766571, LOC107766625, LOC107766744, LOC107766790, LOC107766822, LOC107766932, LOC107767024, LOC107767032, LOC107767045, LOC107767082,
LOC107767083, LOC107767098, LOC107767099, LOC107767125, LOC107767129, LOC107767132, LOC107767204, LOC107767258, LOC107767302, LOC107767309, LOC107767371, LOC107767372, LOC107767467, LOC107767513, LOC107767630, LOC107767638, LOC107767675, LOC107767793, LOC107767820, LOC107767836, LOC107767883, LOC107767885, LOC107767966, LOC107767976, LOC107767995,
LOC107768051, LOC107768126, LOC107768136, LOC107768235, LOC107768275, LOC107768288, LOC107768434, LOC107768495, LOC107768504, LOC107768518, LOC107768576, LOC107768606, LOC107768652, LOC107768674, LOC107768766, LOC107768821, LOC107768873, LOC107768914, LOC107768938, LOC107768947, LOC107768951, LOC107768997, LOC107769004, LOC107769016, LOC107769018,
LOC107769030, LOC107769048, LOC107769066, LOC107769092, LOC107769101, LOC107769185, LOC107769232, LOC107769236, LOC107769362, LOC107769369, LOC107769373, LOC107769423, LOC107769431, LOC107769474, LOC107769512, LOC107769580, LOC107769626, LOC107769733, LOC107769739, LOC107769890, LOC107769960, LOC107770139, LOC107770167, LOC107770181, LOC107770253,
LOC107770290, LOC107770316, LOC107770387, LOC107770405, LOC107770437, LOC107770458, LOC107770499, LOC107770591, LOC107770608, LOC107770623, LOC107770710, LOC107770748, LOC107770817, LOC107770869, LOC107770933, LOC107770967, LOC107770986, LOC107771002, LOC107771170, LOC107771210, LOC107771283, LOC107771295, LOC107771357, LOC107771399, LOC107771414,
LOC107771446, LOC107771605, LOC107771632, LOC107771656, LOC107771658, LOC107771724, LOC107771725, LOC107771756, LOC107771778, LOC107771818, LOC107771854, LOC107771913, LOC107771931, LOC107772087, LOC107772154, LOC107772204, LOC107772264, LOC107772293, LOC107772297, LOC107772336, LOC107772403, LOC107772459, LOC107772581, LOC107772602, LOC107772641,
LOC107772766, LOC107772791, LOC107772976, LOC107773091, LOC107773102, LOC107773119, LOC107773384, LOC107773493, LOC107773514, LOC107773555, LOC107773563, LOC107773619, LOC107773668, LOC107773724, LOC107773736, LOC107773800, LOC107773884, LOC107773913, LOC107774051, LOC107774209, LOC107774258, LOC107774264, LOC107774303, LOC107774319, LOC107774339,
LOC107774373, LOC107774534, LOC107774568, LOC107774575, LOC107774601, LOC107774691, LOC107774725, LOC107774741, LOC107774786, LOC107774797, LOC107774831, LOC107774857, LOC107774940, LOC107774995, LOC107775016, LOC107775126, LOC107775188, LOC107775219, LOC107775263, LOC107775328, LOC107775383, LOC107775390, LOC107775555, LOC107775617, LOC107775624,
LOC107775674, LOC107775705, LOC107775723, LOC107775807, LOC107775826, LOC107775844, LOC107775890, LOC107775965, LOC107776044, LOC107776050, LOC107776069, LOC107776107, LOC107776196, LOC107776205, LOC107776238, LOC107776243, LOC107776273, LOC107776321, LOC107776343, LOC107776359, LOC107776410, LOC107776458, LOC107776538, LOC107776587, LOC107776622,
LOC107776630, LOC107776722, LOC107776848, LOC107776851, LOC107776856, LOC107776903, LOC107776932, LOC107776970, LOC107777002, LOC107777033, LOC107777053, LOC107777118, LOC107777121, LOC107777272, LOC107777372, LOC107777468, LOC107777589, LOC107777605, LOC107777617, LOC107777623, LOC107777639, LOC107777694, LOC107777718, LOC107777760, LOC107777769,
LOC107777809, LOC107777826, LOC107777850, LOC107777924, LOC107777925, LOC107777930, LOC107778064, LOC107778118, LOC107778119, LOC107778182, LOC107778208, LOC107778219, LOC107778223, LOC107778301, LOC107778411, LOC107778442, LOC107778456, LOC107778463, LOC107778472, LOC107778473, LOC107778482, LOC107778556, LOC107778617, LOC107778634, LOC107778671,
LOC107778685, LOC107778765, LOC107778820, LOC107778839, LOC107778868, LOC107779027, LOC107779043, LOC107779087, LOC107779173, LOC107779235, LOC107779242, LOC107779303, LOC107779315, LOC107779357, LOC107779390, LOC107779436, LOC107779470, LOC107779487, LOC107779532, LOC107779579, LOC107779584, LOC107779614, LOC107779629, LOC107779696, LOC107779805,
LOC107779814, LOC107779871, LOC107779912, LOC107779967, LOC107779996, LOC107780028, LOC107780037, LOC107780087, LOC107780108, LOC107780208, LOC107780214, LOC107780255, LOC107780349, LOC107780372, LOC107780399, LOC107780444, LOC107780457, LOC107780577, LOC107780603, LOC107780667, LOC107780720, LOC107780727, LOC107780797, LOC107780809, LOC107780820,
LOC107780873, LOC107780876, LOC107780889, LOC107780915, LOC107780922, LOC107780951, LOC107781085, LOC107781099, LOC107781183, LOC107781195, LOC107781198, LOC107781241, LOC107781298, LOC107781317, LOC107781345, LOC107781348, LOC107781398, LOC107781407, LOC107781461, LOC107781462, LOC107781579, LOC107781590, LOC107781613, LOC107781637, LOC107781660,
LOC107781674, LOC107781676, LOC107781695, LOC107781758, LOC107781762, LOC107781868, LOC107781870, LOC107781931, LOC107782118, LOC107782120, LOC107782158, LOC107782177, LOC107782261, LOC107782317, LOC107782508, LOC107782641, LOC107782731, LOC107782739, LOC107782741, LOC107782769, LOC107782805, LOC107782833, LOC107782850, LOC107782894, LOC107782937,
LOC107782962, LOC107782966, LOC107783027, LOC107783117, LOC107783120, LOC107783137, LOC107783146, LOC107783169, LOC107783185, LOC107783256, LOC107783257, LOC107783264, LOC107783304, LOC107783351, LOC107783471, LOC107783512, LOC107783529, LOC107783581, LOC107783598, LOC107783679, LOC107783694, LOC107783749, LOC107783815, LOC107783820, LOC107783876,
LOC107783891, LOC107783914, LOC107784036, LOC107784054, LOC107784093, LOC107784095, LOC107784152, LOC107784160, LOC107784177, LOC107784191, LOC107784196, LOC107784260, LOC107784304, LOC107784347, LOC107784373, LOC107784382, LOC107784404, LOC107784495, LOC107784518, LOC107784557, LOC107784622, LOC107784648, LOC107784669, LOC107784672, LOC107784680,
LOC107784688, LOC107784705, LOC107784732, LOC107784747, LOC107784757, LOC107784788, LOC107784796, LOC107784807, LOC107784857, LOC107784868, LOC107784874, LOC107784876, LOC107784980, LOC107784996, LOC107785000, LOC107785009, LOC107785012, LOC107785019, LOC107785134, LOC107785144, LOC107785154, LOC107785208, LOC107785283, LOC107785303, LOC107785308,
LOC107785375, LOC107785416, LOC107785502, LOC107785504, LOC107785549, LOC107785550, LOC107785619, LOC107785629, LOC107785716, LOC107785749, LOC107785753, LOC107785767, LOC107785790, LOC107785842, LOC107785939, LOC107785948, LOC107785963, LOC107785998, LOC107786030, LOC107786035, LOC107786115, LOC107786133, LOC107786153, LOC107786167, LOC107786176,
LOC107786203, LOC107786278, LOC107786294, LOC107786327, LOC107786337, LOC107786372, LOC107786382, LOC107786419, LOC107786440, LOC107786459, LOC107786543, LOC107786597, LOC107786723, LOC107786727, LOC107786752, LOC107786883, LOC107786887, LOC107786898, LOC107786945, LOC107787016, LOC107787046, LOC107787080, LOC107787096, LOC107787123, LOC107787221,
LOC107787222, LOC107787223, LOC107787228, LOC107787260, LOC107787299, LOC107787300, LOC107787307, LOC107787437, LOC107787469, LOC107787482, LOC107787518, LOC107787545, LOC107787557, LOC107787660, LOC107787682, LOC107787698, LOC107787774, LOC107787798, LOC107787870, LOC107787948, LOC107787962, LOC107788009, LOC107788033, LOC107788057, LOC107788059,
LOC107788129, LOC107788180, LOC107788201, LOC107788296, LOC107788310, LOC107788417, LOC107788461, LOC107788485, LOC107788545, LOC107788574, LOC107788613, LOC107788622, LOC107788629, LOC107788693, LOC107788727, LOC107788759, LOC107788815, LOC107788835, LOC107788855, LOC107788924, LOC107788953, LOC107788971, LOC107789005, LOC107789009, LOC107789024,
LOC107789042, LOC107789161, LOC107789177, LOC107789197, LOC107789215, LOC107789239, LOC107789308, LOC107789511, LOC107789533, LOC107789544, LOC107789583, LOC107789686, LOC107789689, LOC107789696, LOC107789750, LOC107789756, LOC107789809, LOC107789835, LOC107789901, LOC107789983, LOC107790043, LOC107790081, LOC107790107, LOC107790119, LOC107790151,
LOC107790154, LOC107790267, LOC107790270, LOC107790271, LOC107790317, LOC107790340, LOC107790385, LOC107790411, LOC107790421, LOC107790452, LOC107790464, LOC107790497, LOC107790561, LOC107790661, LOC107790684, LOC107790749, LOC107790755, LOC107790812, LOC107790836, LOC107790853, LOC107790865, LOC107790885, LOC107790907, LOC107790934, LOC107791045,
LOC107791073, LOC107791121, LOC107791183, LOC107791245, LOC107791312, LOC107791352, LOC107791412, LOC107791449, LOC107791466, LOC107791493, LOC107791501, LOC107791505, LOC107791523, LOC107791571, LOC107791595, LOC107791638, LOC107791695, LOC107791710, LOC107791728, LOC107791745, LOC107791919, LOC107791952, LOC107792009, LOC107792032, LOC107792067,
LOC107792081, LOC107792089, LOC107792274, LOC107792305, LOC107792350, LOC107792359, LOC107792410, LOC107792433, LOC107792493, LOC107792502, LOC107792504, LOC107792512, LOC107792521, LOC107792690, LOC107792805, LOC107792829, LOC107792884, LOC107792899, LOC107792924, LOC107792939, LOC107793002, LOC107793040, LOC107793109, LOC107793144, LOC107793175,
LOC107793192, LOC107793200, LOC107793288, LOC107793348, LOC107793363, LOC107793389, LOC107793391, LOC107793426, LOC107793461, LOC107793571, LOC107793578, LOC107793602, LOC107793610, LOC107793639, LOC107793669, LOC107793672, LOC107793682, LOC107793753, LOC107793779, LOC107793819, LOC107793823, LOC107794000, LOC107794002, LOC107794021, LOC107794022,
LOC107794089, LOC107794152, LOC107794235, LOC107794280, LOC107794388, LOC107794394, LOC107794397, LOC107794494, LOC107794497, LOC107794500, LOC107794504, LOC107794510, LOC107794512, LOC107794536, LOC107794597, LOC107794618, LOC107794634, LOC107794635, LOC107794636, LOC107794640, LOC107794666, LOC107794699, LOC107794701, LOC107794764, LOC107794769,
LOC107794805, LOC107794901, LOC107794906, LOC107794965, LOC107794977, LOC107795020, LOC107795036, LOC107795059, LOC107795062, LOC107795150, LOC107795151, LOC107795155, LOC107795165, LOC107795246, LOC107795270, LOC107795309, LOC107795353, LOC107795385, LOC107795404, LOC107795426, LOC107795519, LOC107795526, LOC107795560, LOC107795623, LOC107795642,
LOC107795682, LOC107795754, LOC107795808, LOC107795857, LOC107795869, LOC107795929, LOC107795976, LOC107796067, LOC107796107, LOC107796108, LOC107796196, LOC107796284, LOC107796337, LOC107796379, LOC107796580, LOC107796592, LOC107796682, LOC107796689, LOC107796773, LOC107796809, LOC107796973, LOC107797012, LOC107797074, LOC107797091, LOC107797103,
LOC107797197, LOC107797218, LOC107797221, LOC107797253, LOC107797259, LOC107797290, LOC107797395, LOC107797404, LOC107797413, LOC107797511, LOC107797577, LOC107797760, LOC107797796, LOC107797806, LOC107797810, LOC107797846, LOC107797855, LOC107797899, LOC107797927, LOC107798000, LOC107798027, LOC107798117, LOC107798139, LOC107798184, LOC107798191,
LOC107798194, LOC107798306, LOC107798326, LOC107798329, LOC107798343, LOC107798350, LOC107798405, LOC107798412, LOC107798444, LOC107798454, LOC107798552, LOC107798584, LOC107798603, LOC107798648, LOC107798651, LOC107798718, LOC107798739, LOC107798747, LOC107798757, LOC107798843, LOC107798868, LOC107798871, LOC107798873, LOC107798941, LOC107798969,
LOC107798971, LOC107798993, LOC107799006, LOC107799008, LOC107799047, LOC107799060, LOC107799072, LOC107799115, LOC107799154, LOC107799191, LOC107799252, LOC107799262, LOC107799287, LOC107799318, LOC107799383, LOC107799385, LOC107799392, LOC107799415, LOC107799431, LOC107799475, LOC107799479, LOC107799545, LOC107799698, LOC107799705, LOC107799735,
LOC107799799, LOC107799828, LOC107799873, LOC107799883, LOC107799891, LOC107799918, LOC107800037, LOC107800078, LOC107800095, LOC107800153, LOC107800210, LOC107800223, LOC107800306, LOC107800519, LOC107800558, LOC107800583, LOC107800585, LOC107800598, LOC107800609, LOC107800655, LOC107800748, LOC107800799, LOC107800887, LOC107800892, LOC107800954,
LOC107800964, LOC107800983, LOC107801035, LOC107801082, LOC107801095, LOC107801251, LOC107801316, LOC107801341, LOC107801346, LOC107801378, LOC107801382, LOC107801398, LOC107801422, LOC107801425, LOC107801451, LOC107801467, LOC107801471, LOC107801529, LOC107801534, LOC107801548, LOC107801563, LOC107801717, LOC107801774, LOC107801879, LOC107801881,
LOC107801956, LOC107801965, LOC107802138, LOC107802198, LOC107802252, LOC107802261, LOC107802266, LOC107802300, LOC107802359, LOC107802366, LOC107802422, LOC107802424, LOC107802501, LOC107802588, LOC107802597, LOC107802601, LOC107802699, LOC107802757, LOC107802763, LOC107802820, LOC107802867, LOC107802899, LOC107802990, LOC107803097, LOC107803114,
LOC107803165, LOC107803290, LOC107803342, LOC107803390, LOC107803427, LOC107803457, LOC107803504, LOC107803524, LOC107803536, LOC107803571, LOC107803613, LOC107803657, LOC107803817, LOC107803830, LOC107803907, LOC107803933, LOC107803939, LOC107804006, LOC107804042, LOC107804153, LOC107804186, LOC107804194, LOC107804216, LOC107804220, LOC107804247,
LOC107804253, LOC107804258, LOC107804303, LOC107804391, LOC107804511, LOC107804563, LOC107804668, LOC107804672, LOC107804776, LOC107804883, LOC107804904, LOC107804912, LOC107804930, LOC107804945, LOC107804951, LOC107804993, LOC107805152, LOC107805163, LOC107805191, LOC107805207, LOC107805233, LOC107805253, LOC107805298, LOC107805362, LOC107805374,
LOC107805423, LOC107805433, LOC107805465, LOC107805567, LOC107805568, LOC107805592, LOC107805595, LOC107805667, LOC107805681, LOC107805705, LOC107805831, LOC107805847, LOC107805852, LOC107805888, LOC107805890, LOC107805892, LOC107805906, LOC107805907, LOC107805912, LOC107805993, LOC107806009, LOC107806072, LOC107806073, LOC107806180, LOC107806219,
LOC107806233, LOC107806350, LOC107806387, LOC107806398, LOC107806417, LOC107806536, LOC107806589, LOC107806599, LOC107806648, LOC107806659, LOC107806668, LOC107806695, LOC107806732, LOC107806758, LOC107806814, LOC107806816, LOC107806834, LOC107806875, LOC107806917, LOC107806962, LOC107807028, LOC107807043, LOC107807048, LOC107807080, LOC107807113,
LOC107807135, LOC107807185, LOC107807270, LOC107807280, LOC107807364, LOC107807435, LOC107807444, LOC107807474, LOC107807530, LOC107807539, LOC107807603, LOC107807639, LOC107807660, LOC107807663, LOC107807689, LOC107807691, LOC107807706, LOC107807732, LOC107807837, LOC107807941, LOC107807950, LOC107807954, LOC107807985, LOC107807998, LOC107808023,
LOC107808054, LOC107808130, LOC107808176, LOC107808225, LOC107808307, LOC107808377, LOC107808393, LOC107808406, LOC107808418, LOC107808433, LOC107808574, LOC107808596, LOC107808618, LOC107808649, LOC107808711, LOC107808815, LOC107808927, LOC107808958, LOC107809010, LOC107809048, LOC107809150, LOC107809160, LOC107809163, LOC107809206, LOC107809241,
LOC107809247, LOC107809251, LOC107809274, LOC107809293, LOC107809349, LOC107809381, LOC107809408, LOC107809600, LOC107809640, LOC107809662, LOC107809696, LOC107809748, LOC107809785, LOC107809827, LOC107809836, LOC107809847, LOC107809875, LOC107809877, LOC107809920, LOC107810039, LOC107810053, LOC107810054, LOC107810131, LOC107810192, LOC107810207,
LOC107810229, LOC107810236, LOC107810332, LOC107810519, LOC107810621, LOC107810641, LOC107810733, LOC107810847, LOC107810857, LOC107810982, LOC107811001, LOC107811002, LOC107811018, LOC107811113, LOC107811166, LOC107811280, LOC107811342, LOC107811365, LOC107811367, LOC107811391, LOC107811438, LOC107811597, LOC107811763, LOC107811800, LOC107811831,
LOC107811843, LOC107811868, LOC107811874, LOC107811932, LOC107811938, LOC107811967, LOC107811988, LOC107812010, LOC107812041, LOC107812070, LOC107812103, LOC107812136, LOC107812156, LOC107812230, LOC107812260, LOC107812275, LOC107812279, LOC107812299, LOC107812309, LOC107812320, LOC107812339, LOC107812350, LOC107812369, LOC107812376, LOC107812446,
LOC107812472, LOC107812659, LOC107812676, LOC107812686, LOC107812703, LOC107812716, LOC107812725, LOC107812836, LOC107812866, LOC107812875, LOC107812907, LOC107812920, LOC107812970, LOC107813020, LOC107813113, LOC107813121, LOC107813141, LOC107813193, LOC107813256, LOC107813389, LOC107813616, LOC107813620, LOC107813704, LOC107813803, LOC107813826,
LOC107813840, LOC107813925, LOC107814035, LOC107814052, LOC107814056, LOC107814121, LOC107814173, LOC107814210, LOC107814294, LOC107814306, LOC107814401, LOC107814403, LOC107814428, LOC107814446, LOC107814488, LOC107814499, LOC107814526, LOC107814536, LOC107814620, LOC107814645, LOC107814734, LOC107814797, LOC107814868, LOC107814901, LOC107814932,
LOC107815026, LOC107815036, LOC107815064, LOC107815136, LOC107815200, LOC107815215, LOC107815252, LOC107815300, LOC107815316, LOC107815374, LOC107815375, LOC107815410, LOC107815437, LOC107815440, LOC107815463, LOC107815569, LOC107815603, LOC107815661, LOC107815673, LOC107815674, LOC107815740, LOC107815741, LOC107815752, LOC107815753, LOC107815772,
LOC107815889, LOC107815958, LOC107815961, LOC107815975, LOC107816074, LOC107816076, LOC107816094, LOC107816133, LOC107816207, LOC107816219, LOC107816275, LOC107816280, LOC107816281, LOC107816299, LOC107816300, LOC107816340, LOC107816364, LOC107816378, LOC107816397, LOC107816410, LOC107816484, LOC107816518, LOC107816733, LOC107816738, LOC107816773,
LOC107816795, LOC107816811, LOC107816903, LOC107816932, LOC107816949, LOC107816977, LOC107816992, LOC107817015, LOC107817023, LOC107817061, LOC107817105, LOC107817112, LOC107817135, LOC107817173, LOC107817350, LOC107817446, LOC107817456, LOC107817475, LOC107817532, LOC107817578, LOC107817586, LOC107817616, LOC107817646, LOC107817725, LOC107817727,
LOC107817737, LOC107817753, LOC107817805, LOC107817849, LOC107817858, LOC107817966, LOC107817996, LOC107818005, LOC107818050, LOC107818056, LOC107818058, LOC107818060, LOC107818209, LOC107818224, LOC107818276, LOC107818298, LOC107818367, LOC107818421, LOC107818438, LOC107818456, LOC107818457, LOC107818474, LOC107818498, LOC107818511, LOC107818533,
LOC107818536, LOC107818604, LOC107818710, LOC107818721, LOC107818726, LOC107818733, LOC107818790, LOC107818799, LOC107818959, LOC107818976, LOC107819000, LOC107819016, LOC107819029, LOC107819096, LOC107819098, LOC107819243, LOC107819320, LOC107819356, LOC107819371, LOC107819375, LOC107819389, LOC107819390, LOC107819416, LOC107819661, LOC107819732,
LOC107819814, LOC107819847, LOC107819911, LOC107819913, LOC107819921, LOC107819927, LOC107820008, LOC107820031, LOC107820105, LOC107820113, LOC107820173, LOC107820187, LOC107820209, LOC107820344, LOC107820350, LOC107820404, LOC107820490, LOC107820572, LOC107820576, LOC107820583, LOC107820727, LOC107820745, LOC107820758, LOC107820765, LOC107820797,
LOC107820823, LOC107820868, LOC107821025, LOC107821029, LOC107821030, LOC107821038, LOC107821074, LOC107821076, LOC107821161, LOC107821166, LOC107821193, LOC107821342, LOC107821352, LOC107821423, LOC107821434, LOC107821446, LOC107821450, LOC107821487, LOC107821489, LOC107821545, LOC107821555, LOC107821601, LOC107821620, LOC107821626, LOC107821781,
LOC107821909, LOC107822001, LOC107822039, LOC107822092, LOC107822106, LOC107822131, LOC107822165, LOC107822180, LOC107822237, LOC107822268, LOC107822303, LOC107822326, LOC107822350, LOC107822369, LOC107822378, LOC107822391, LOC107822399, LOC107822505, LOC107822575, LOC107822581, LOC107822652, LOC107822660, LOC107822669, LOC107822777, LOC107822790,
LOC107822844, LOC107822857, LOC107822929, LOC107822982, LOC107823065, LOC107823226, LOC107823245, LOC107823258, LOC107823266, LOC107823280, LOC107823366, LOC107823405, LOC107823592, LOC107823615, LOC107823650, LOC107823691, LOC107823782, LOC107823786, LOC107823951, LOC107823968, LOC107824008, LOC107824185, LOC107824222, LOC107824337, LOC107824358,
LOC107824364, LOC107824399, LOC107824464, LOC107824549, LOC107824572, LOC107824586, LOC107824619, LOC107824680, LOC107824745, LOC107824768, LOC107824774, LOC107824863, LOC107824867, LOC107824905, LOC107824906, LOC107825006, LOC107825061, LOC107825125, LOC107825161, LOC107825320, LOC107825383, LOC107825459, LOC107825462, LOC107825474, LOC107825561,
LOC107825563, LOC107825575, LOC107825697, LOC107825698, LOC107825723, LOC107825749, LOC107825776, LOC107825789, LOC107825828, LOC107825855, LOC107825868, LOC107825884, LOC107825953, LOC107826003, LOC107826027, LOC107826048, LOC107826063, LOC107826072, LOC107826074, LOC107826131, LOC107826206, LOC107826385, LOC107826409, LOC107826426, LOC107826431,
LOC107826517, LOC107826518, LOC107826618, LOC107826656, LOC107826672, LOC107826751, LOC107826879, LOC107826945, LOC107826946, LOC107826966, LOC107827044, LOC107827062, LOC107827187, LOC107827203, LOC107827252, LOC107827286, LOC107827304, LOC107827357, LOC107827453, LOC107827488, LOC107827535, LOC107827557, LOC107827562, LOC107827634, LOC107827745,
LOC107827782, LOC107827819, LOC107827866, LOC107828047, LOC107828160, LOC107828294, LOC107828304, LOC107828414, LOC107828505, LOC107828546, LOC107828548, LOC107828561, LOC107828589, LOC107828591, LOC107828596, LOC107828641, LOC107828727, LOC107828795, LOC107828936, LOC107828943, LOC107828994, LOC107828998, LOC107829008, LOC107829053, LOC107829066,
LOC107829090, LOC107829117, LOC107829129, LOC107829164, LOC107829245, LOC107829252, LOC107829279, LOC107829318, LOC107829417, LOC107829429, LOC107829522, LOC107829549, LOC107829585, LOC107829701, LOC107829737, LOC107829740, LOC107829829, LOC107829889, LOC107829903, LOC107829942, LOC107830146, LOC107830157, LOC107830175, LOC107830206, LOC107830248,
LOC107830255, LOC107830335, LOC107830359, LOC107830391, LOC107830406, LOC107830423, LOC107830438, LOC107830443, LOC107830451, LOC107830453, LOC107830469, LOC107830470, LOC107830566, LOC107830577, LOC107830625, LOC107830636, LOC107830678, LOC107830680, LOC107830704, LOC107830735, LOC107830750, LOC107830761, LOC107830865, LOC107830908, LOC107830968,
LOC107830977, LOC107831003, LOC107831047, LOC107831048, LOC107831060, LOC107831064, LOC107831076, LOC107831111, LOC107831126, LOC107831141, LOC107831149, LOC107831192, LOC107831220, LOC107831252, LOC107831296, LOC107831313, LOC107831344, LOC107831378, LOC107831609, LOC107831678, LOC107831685, LOC107831804, LOC107831851, LOC107831874, LOC107831913,
LOC107832003, LOC107832011, LOC107832104, LOC107832144, LOC107832150, LOC107832151, LOC107832207, LOC107832219, LOC107832321, LOC107832381, LOC107832398, LOC107832430, LOC107832448, LOC107832456, LOC107832489, LOC107832540, LOC107832591, LOC107832597, LOC107832618, LOC107832731, LOC107832766, LOC107832805, LOC107832808, nad2, orf112c,
orf151, orf159a, orf197, orf197b, orfX, psaA, rps3, TRNAD-GUC, TRNAE-CUC, TRNAE-UUC, TRNAG-GCC, TRNAG-UCC, TRNAH-GUG, TRNAI-AAU, TRNAK-UUU, TRNAL-AAG, TRNAL-UAG, TRNAR-UCG, TRNAR-UCU, TRNAY-GUA
